A KEGG organism pathway
Organism: Citrus sinensis (Valencia orange) (Eukaryotes > Plants > Eudicots > Rue family)
Projected from a reference pathway through KEGG orthologs, so not all of it need apply to this organism.

## Reactions
- L-Cysteate => Taurine. L-Cysteate <=> Taurine + CO2 (R01682, EC 4.1.1.15). Catalysed by glutamate decarboxylase: 102611084, 102612842.
- Taurine => 5-L-Glutamyl-taurine. (5-L-Glutamyl)-peptide + Taurine <=> Peptide + 5-L-Glutamyl-taurine (R01687, EC 2.3.2.2). Catalysed by gamma-glutamyltranspeptidase / glutathione hydrolase / leukotriene-C4 hydrolase: 102607834, 102608321, 102619237.
- 3-Sulfino-L-alanine => Hypotaurine. 3-Sulfino-L-alanine <=> Hypotaurine + CO2 (R02466, EC 4.1.1.15). Catalysed by glutamate decarboxylase: 102611084, 102612842.
- Hypotaurine => Taurine. Hypotaurine + NADPH + H+ + Oxygen <=> Taurine + NADP+ + H2O (R12959, EC 1.8.1.-). Catalysed by dimethylaniline monooxygenase (N-oxide forming) / hypotaurine monooxygenase: 102612257, 102620297, 102623424, 102626590.

## Compounds on the reference map, across all species
Pyruvate; Acetyl-CoA; L-Glutamate; 2-Oxoglutarate; Acetate; L-Alanine; Acetaldehyde; Sulfite; L-Cysteine; Acetyl phosphate; Taurine; L-Cysteate; Hypotaurine; Sulfoacetaldehyde; 3-Sulfino-L-alanine; Cysteamine; Taurocyamine; N-Phosphotaurocyamine; Taurocholate; 2-Hydroxyethanesulfonate; 5-L-Glutamyl-taurine; Aminoacetaldehyde; Sulfoacetate; Sulfoacetyl-CoA

Name of this pathway: Taurine and hypotaurine metabolism - Citrus sinensis (Valencia orange)
KEGG pathway cit00430
Class: Metabolism > Metabolism of other amino acids

## Related pathways
- Cysteine and methionine metabolism; Cyanoamino acid metabolism; Glutathione metabolism; Pyruvate metabolism; Sulfur metabolism
